Glycolysis in Flavobacterium flevense

Class: Carbohydrate degradation. Proteins placed by automatic annotation (unreviewed entries).

Sub-pathway: D-glyceraldehyde 3-phosphate and glycerone phosphate from D-glucose
Step 2 of 4: glucose-6-phosphate isomerase (EC 5.3.1.9). Genes: pgi (FFL01_27080, A0A4Y4B0P8)
  alpha-D-glucose 6-phosphate = beta-D-fructose 6-phosphate [RHEA:11816]
Step 3 of 4: 6-phosphofructokinase (EC 2.7.1.11). Genes: pfkA (FFL01_15850, A0A4Y4AV12)
  beta-D-fructose 6-phosphate + ATP = beta-D-fructose 1,6-bisphosphate + ADP + H(+) [RHEA:16109]
Step 4 of 4: fructose-bisphosphate aldolase (EC 4.1.2.13). Genes: fbaA (FFL01_05790, A0A4Y4AVG2)
  beta-D-fructose 1,6-bisphosphate = D-glyceraldehyde 3-phosphate + dihydroxyacetone phosphate [RHEA:14729]

Sub-pathway: D-glyceraldehyde 3-phosphate from glycerone phosphate
Step 1 of 1: triose-phosphate isomerase (EC 5.3.1.1). Genes: tpiA (FFL01_01750, A0A4Y4AR01)
  D-glyceraldehyde 3-phosphate = dihydroxyacetone phosphate [RHEA:18585]

Sub-pathway: pyruvate from D-glyceraldehyde 3-phosphate
Step 2 of 5: phosphoglycerate kinase (EC 2.7.2.3). Genes: pgk (FFL01_03340, A0A4Y4ARI2)
  (2R)-3-phosphoglycerate + ATP = (2R)-3-phospho-glyceroyl phosphate + ADP [RHEA:14801]
Step 3 of 5: phosphoglycerate mutase (2,3-diphosphoglycerate-dependent) (EC 5.4.2.11); phosphoglycerate mutase (2,3-diphosphoglycerate-independent) (EC 5.4.2.12). Genes: gpmI (FFL01_29000, A0A4Y4AYK7)
  (2R)-2-phosphoglycerate = (2R)-3-phosphoglycerate [RHEA:15901]
Step 4 of 5: phosphopyruvate hydratase (EC 4.2.1.11). Genes: eno (FFL01_19950, A0A4Y4AWE3)
  (2R)-2-phosphoglycerate = phosphoenolpyruvate + H2O [RHEA:10164]
Step 5 of 5: pyruvate kinase (EC 2.7.1.40). Genes: pykA (FFL01_27180, A0A4Y4B0Q9)
  pyruvate + ATP = phosphoenolpyruvate + ADP + H(+) [RHEA:18157]
